OB01G22470 targets
Oryza brachyantha, PlantRegMap

Method: promoter motif matches that lie in conserved elements or pass the FunTFBS conservation filter

Targets with a functional binding site (FunTFBS) (6):
EPlOBRG00000001535, OB02G20610, OB03G32190, OB04G25160, OB05G14920, OB07G26400

Targets with a motif in a conserved element (45):
EPlOBRG00000001746, OB01G33800, OB01G35040, OB01G50030, OB01G52120, OB02G16220, OB02G30540, OB02G34470, OB02G37850, OB02G43220, OB03G13710, OB03G13720, OB03G17150, OB03G24520, OB03G27770, OB03G28840, OB03G41640, OB03G43730, OB03G46420, OB03G47170, OB04G12850, OB04G19760, OB04G22370, OB04G30770, OB05G15660,
OB05G20530, OB05G21510, OB05G21630, OB05G24820, OB05G29820, OB05G30050, OB05G34410, OB06G10320, OB06G24230, OB06G28450, OB06G31850, OB07G12390, OB07G20910, OB07G31090, OB08G17830, OB08G19570, OB09G19680, OB09G21020, OB10G17400, OB12G16220
